Fatty Acid Metabolism in Lactobacillus composti DSM 18527 JCM 14202
Subsystem of EMBL GEMs Lactobacillus composti DSM 18527 JCM 14202, a genome-scale metabolic model of Lactobacillus composti DSM 18527 JCM 14202. It holds 4 reactions.
The model file names no subsystems; reactions are grouped by the subsystem or pathway that their identifiers have in BiGG, VMH, KEGG or MetaCyc, so a group may be only a fragment of its pathway.

- H+ + NADPH + O2 + Palmitoyl-CoA (n-C16:0CoA) -> 2 H2O + Hexadecenoyl-CoA (n-C16:1CoA) + NADP+ in the cytosol. Palmitoyl CoA desaturase  n C160CoA   n C161CoA (EC 1.14.19.1), no gene assigned.
- ATP + 8 CoA + 6 FAD + 7 H2O + Hexadecenoate (n-C16:1) + 7 NAD+ -> 8 Acetyl-CoA + AMP + 6 FADH2 + 7 H+ + 7 NADH + Diphosphate in the cytosol. FAO11, no gene assigned.
- H2O + Phosphatidylethanolamine (dioctadecanoyl, n-C18:0) -> 2-Acyl-sn-glycero-3-phosphoethanolamine (n-C18:0) + H+ + Octadecanoate (n-C18:0) in the cytosol. PLIPA1E180 (EC 3.1.1.32), no gene assigned.
- ATP + 9 CoA + 8 FAD + 8 H2O + 8 NAD+ + Octadecanoate (n-C18:0) -> 9 Acetyl-CoA + AMP + 8 FADH2 + 8 H+ + 8 NADH + Diphosphate in the cytosol. Fatty acid oxidation (octadecanoate), no gene assigned.